# Glycerophospholipid metabolism - Priestia aryabhattai
KEGG pathway parh00564
Organism: Priestia aryabhattai (Prokaryotes > Bacteria > Bacilli > Priestia)
The steps and any description are KEGG's general ones. This genome's genes are matched to them by orthology.
Only part of this genome's gene assignments is listed here.
Class: Metabolism > Lipid metabolism

Phosphatidylethanolamine (PE) biosynthesis, PA => PS => PE (module M00093, complete in this genome):
1) Phosphatidate => CDP-diacylglycerol. Reaction R01799.
2) CDP-diacylglycerol => Phosphatidylserine. CDP-diacylglycerol + L-Serine <=> CMP + Phosphatidylserine (R01800, EC 2.7.8.8). Catalysed by CDP-diacylglycerol---serine O-phosphatidyltransferase: pssA (I5S86_12655); CDP-diacylglycerol---serine O-phosphatidyltransferase: pssA (I5S86_04715).
3) Phosphatidylserine => Phosphatidylethanolamine. Phosphatidylserine <=> Phosphatidylethanolamine + CO2 (R02055, EC 4.1.1.65). Catalysed by phosphatidylserine decarboxylase: psd (I5S86_26205).

Further reactions:
- sn-Glycerol 3-phosphate <=> Glycerone phosphate. sn-Glycerol 3-phosphate + FAD <=> Glycerone phosphate + FADH2 (R00848, EC 1.1.5.3). Catalysed by glycerol-3-phosphate dehydrogenase: glpD (I5S86_06555).
- sn-Glycerol 3-phosphate => 1-Acyl-sn-glycerol 3-phosphate. sn-Glycerol 3-phosphate + Acyl-CoA <=> 1-Acyl-sn-glycerol 3-phosphate + CoA (R00851, EC 2.3.1.15). Catalysed by glycerol-3-phosphate O-acyltransferase: plsB (I5S86_23175).
- sn-Glycerol 3-phosphate => 1-Acyl-sn-glycerol 3-phosphate. Acyl phosphate + sn-Glycerol 3-phosphate <=> 1-Acyl-sn-glycerol 3-phosphate + Orthophosphate (R12241, EC 2.3.1.275). Catalysed by acyl phosphate:glycerol-3-phosphate acyltransferase: plsY (I5S86_26845).
- Ethanolamine <=> Acetaldehyde. Ethanolamine <=> Acetaldehyde + Ammonia (R00749, EC 4.3.1.7). Catalysed by ethanolamine ammonia-lyase small subunit: eutC (I5S86_03865).
- CDP-diacylglycerol => Phosphatidylglycerophosphate. CDP-diacylglycerol + sn-Glycerol 3-phosphate <=> CMP + Phosphatidylglycerophosphate (R01801, EC 2.7.8.5). Catalysed by CDP-diacylglycerol---glycerol-3-phosphate 3-phosphatidyltransferase: pgsA (I5S86_18390).
- Phosphatidylglycerophosphate => Phosphatidylglycerol. Phosphatidylglycerophosphate + H2O <=> Phosphatidylglycerol + Orthophosphate (R02029, EC 3.1.3.27). Catalysed by phosphatidylglycerophosphatase A: I5S86_03750.
- Phosphatidylglycerol => Cardiolipin. Phosphatidylglycerol + Phosphatidylethanolamine <=> Cardiolipin + Ethanolamine (R11062, EC 2.7.8.-). Catalysed by cardiolipin synthase C: I5S86_01685.

Modules complete in this genome:
- Phosphatidylethanolamine (PE) biosynthesis, PA => PS => PE (M00093)
